Organism: Oceaniovalibus guishaninsula JLT2003. Proteins placed by automatic annotation (unreviewed entries).

Sub-pathway: dinitrogen from nitrate
Step 2 of 4: nitrite reductase (NO-forming) (EC 1.7.2.1). Genes: OCGS_1067 (K2HPP6)
  nitric oxide + Fe(III)-[cytochrome c] + H2O = Fe(II)-[cytochrome c] + nitrite + 2 H(+) [RHEA:15233]
Step 4 of 4: nitrous-oxide reductase (EC 1.7.2.4). Genes: nosZ (OCGS_1060, K2HE63)
  N2 + 2 Fe(III)-[cytochrome c] + H2O = nitrous oxide + 2 Fe(II)-[cytochrome c] + 2 H(+) [RHEA:43108]

Pathway: nitrate reduction (denitrification) (nitrogen metabolism) in Oceaniovalibus guishaninsula JLT2003.
